IMP biosynthesis via de novo pathway in Peptoniphilus indolicus ATCC 29427

Class: Purine metabolism. Proteins placed by automatic annotation (unreviewed entries).

Sub-pathway: IMP from 5-formamido-1-(5-phospho-D-ribosyl)imidazole-4-carboxamide
Step 1 of 1: IMP cyclohydrolase (EC 3.5.4.10); phosphoribosylaminoimidazolecarboxamide formyltransferase (EC 2.1.2.3). Genes: purH (HMPREF9129_0456, G4D226)
  IMP + H2O = 5-formamido-1-(5-phospho-D-ribosyl)imidazole-4-carboxamide [RHEA:18445]
  (6R)-10-formyltetrahydrofolate + 5-amino-1-(5-phospho-beta-D-ribosyl)imidazole-4-carboxamide = 5-formamido-1-(5-phospho-D-ribosyl)imidazole-4-carboxamide + (6S)-5,6,7,8-tetrahydrofolate [RHEA:22192]

Sub-pathway: N(1)-(5-phospho-D-ribosyl)glycinamide from 5-phospho-alpha-D-ribose 1-diphosphate
Step 1 of 2: amidophosphoribosyltransferase (EC 2.4.2.14). Genes: purF (HMPREF9129_1134, G4D404)
  5-phospho-beta-D-ribosylamine + L-glutamate + diphosphate = 5-phospho-alpha-D-ribose 1-diphosphate + L-glutamine + H2O [RHEA:14905]
Step 2 of 2: phosphoribosylamine--glycine ligase (EC 6.3.4.13). Genes: purD (HMPREF9129_0455, G4D225)
  5-phospho-beta-D-ribosylamine + glycine + ATP = N(1)-(5-phospho-beta-D-ribosyl)glycinamide + ADP + phosphate + H(+) [RHEA:17453]

Sub-pathway: N(2)-formyl-N(1)-(5-phospho-D-ribosyl)glycinamide from N(1)-(5-phospho-D-ribosyl)glycinamide (10-formyl THF route)
Step 1 of 1: phosphoribosylglycinamide formyltransferase 1 (EC 2.1.2.2). Genes: purN (HMPREF9129_0454, G4D224)
  N(1)-(5-phospho-beta-D-ribosyl)glycinamide + (6R)-10-formyltetrahydrofolate = N(2)-formyl-N(1)-(5-phospho-beta-D-ribosyl)glycinamide + (6S)-5,6,7,8-tetrahydrofolate + H(+) [RHEA:15053]

Sub-pathway: 5-amino-1-(5-phospho-D-ribosyl)imidazole from N(2)-formyl-N(1)-(5-phospho-D-ribosyl)glycinamide
Step 2 of 2: phosphoribosylformylglycinamidine cyclo-ligase (EC 6.3.3.1). Genes: purM (HMPREF9129_0453, G4D223)
  2-formamido-N(1)-(5-O-phospho-beta-D-ribosyl)acetamidine + ATP = 5-amino-1-(5-phospho-beta-D-ribosyl)imidazole + ADP + phosphate + H(+) [RHEA:23032]

Sub-pathway: 5-amino-1-(5-phospho-D-ribosyl)imidazole-4-carboxylate from 5-amino-1-(5-phospho-D-ribosyl)imidazole (N5-CAIR route)
Step 2 of 2: 5-(carboxyamino)imidazole ribonucleotide mutase (EC 5.4.99.18). Genes: purE2 (HMPREF9129_0452, G4D222)
  5-carboxyamino-1-(5-phospho-D-ribosyl)imidazole + H(+) = 5-amino-1-(5-phospho-D-ribosyl)imidazole-4-carboxylate [RHEA:13193]

Sub-pathway: 5-amino-1-(5-phospho-D-ribosyl)imidazole-4-carboxamide from 5-amino-1-(5-phospho-D-ribosyl)imidazole-4-carboxylate
Step 1 of 2: phosphoribosylaminoimidazolesuccinocarboxamide synthase (EC 6.3.2.6). Genes: purC (HMPREF9129_1133, G4D403)
  5-amino-1-(5-phospho-D-ribosyl)imidazole-4-carboxylate + L-aspartate + ATP = (2S)-2-[5-amino-1-(5-phospho-beta-D-ribosyl)imidazole-4-carboxamido]succinate + ADP + phosphate + 2 H(+) [RHEA:22628]
Step 2 of 2: adenylosuccinate lyase (EC 4.3.2.2). Genes: purB (HMPREF9129_1138, G4D408)
  N(6)-(1,2-dicarboxyethyl)-AMP = fumarate + AMP [RHEA:16853]
  (2S)-2-[5-amino-1-(5-phospho-beta-D-ribosyl)imidazole-4-carboxamido]succinate = 5-amino-1-(5-phospho-beta-D-ribosyl)imidazole-4-carboxamide + fumarate [RHEA:23920]
